Organism: Lysinibacillus telephonicus. Proteins placed by automatic annotation (unreviewed entries).

Other members. Genes: EKG35_12855 (A0A3S0JN99)

Pathway: butanoate metabolism (lipid metabolism) in Lysinibacillus telephonicus.
